Seed development

Organism: Oryza sativa aus subgroup
Source: Plant Reactome R-OKA-9623902; GO: seed development (GO:0048316)

Inferred computationally, by protein orthology, from the curated rice pathway; names of forms and residue numbers follow that pathway's proteins.

Part of: Reproductive structure development
Child pathways:
- Regulatory network of nutrient accumulation
- Regulation of seed size

Genes (sub-pathways included) (16): Os01t0236300-02, Os01t0286900-01, Os01t0633100-01, Os01t0643300-02, Os01t0802700-01, Os01t0922600-01, Os02t0723400-02, Os02t0743400-01, Os02t0834000-02, Os03t0666500-03, Os03t0729500-01, Os04t0519700-01, Os04t0660100-02, Os04t0671900-03, Os09t0298200-01, Os09t0298200-02